EMBL GEMs Pseudomonas lutea DSM 17257: Folate biosynthesis
Organism: Pseudomonas lutea DSM 17257
3 reactions and 2 genes.
The model file names no subsystems; reactions are grouped by the subsystem or pathway that their identifiers have in BiGG, VMH, KEGG or MetaCyc, so a group may be only a fragment of its pathway.

- Dihydroneopterin => Glycolaldehyde + 2 Amino 4 hydroxy 6 hydroxymethyl 7 8 dihydropteridine in the cytosol. Dihydroneopterin aldolase, no gene assigned.
- 4-Aminobenzoate + 2 Amino 4 hydroxy 6 hydroxymethyl 7 8 dihydropteridine => Dihydropteroate + H2O in the cytosol. Dihydropteroate synthase, encoded by WP_037015128.1.
- Chorismate + Ammonium => 4-amino-4-deoxychorismate + H2O in the cytosol. PABB (EC 2.6.1.85), encoded by WP_037011060.1.